A KEGG organism pathway
Organism: Pseudochaenichthys georgianus (South Georgia icefish) (Eukaryotes > Animals > Fishes > other Teleostei)
Genes are placed on KEGG's reference pathway by orthology. The organism may not use every step.

Interactions and regulation (reference wiring, genes placed by orthology)
Key: -> activation, -| inhibition, => induced expression, =| repressed expression, --- binding, -+- dissociation, ..> indirect effect, -/- lost interaction, ... state change.
slc8a4a group (slc8a4a, slc8a2a, slc8a1b, slc8a4b, slc8a3, 117451611 [SLC8A], 117457382 [SLC8A]) is linked to Sodium cation and Calcium cation (relation type not given)
Calcium cation is linked to plcd3a group (plcd3a, plcd1a, 117462478 [PLCD], 117464329 [PLCD], 117466250 [PLCD]) and mcu (relation type not given)
plcd3a group is linked to itpr1b group (itpr1b, itpr2, itpr3, 117446722 [ITPR1]) via D-myo-Inositol 1,4,5-trisphosphate
plcd3a group is linked to prkcaa group (prkcaa, prkcab, prkcg, 117447993 [PRKCB], 117451436 [PRKCB]) via Diacylglycerol
itpr1b group is linked to Calcium cation (relation type not given)
prkcaa group is linked to Calcium cation (relation type not given)
chrm3a group (chrm3a, chrm5b, chrm5a, adrb1, adrb2a, adrb3a, drd1a, drd1b, hrh2a, hrh2b, htr4, htr6, htr7c, adora2aa, adora2ab, adora2b, drd5a, 117464989 [CHRM3], 117458426 [ADRB2], 117454927 [DRD1], 117452509 [HTR4], 117456428 [HTR4], 117465899 [HTR5], 117465904 [HTR5], 117440867 [HTR7], 117441249 [DRD5], 117442705 [DRD5]) -> gnas/117462139 [GNAL]
gnas/117462139 [GNAL] -> adcy2b group (adcy2b, adcy2a, adcy3b, adcy3a, adcy7, adcy8, adcy9a, 117439994 [ADCY8], 117450787 [ADCY9])
adcy2b group is linked to prkacba group (prkacba, prkacaa, prkacbb, 117463698 [PKA]) via 3',5'-Cyclic AMP
prkacba group -| pln (phosphorylation)
pln -| atp2a1 group (atp2a1, atp2a2b, atp2a3, atp2a1l, 117451897 [ATP2A], 117455616 [ATP2A])
atp2a1 group is linked to Calcium cation (relation type not given)
atp2b1a is linked to Calcium cation (relation type not given)
stim1a/stim2a/stim2b -> orai1b/117452309 [ORAI1]
orai1b/117452309 [ORAI1] is linked to Calcium cation (relation type not given)
117456962 [SLN] -| atp2a1 group
The complex of vdac1 group (vdac1, vdac2, vdac3, 117464537 [VDAC2], zgc:56235) + ppifa/ppifb + slc25a4/slc25a5/si:dkey-251i10.1 is linked to Calcium cation (relation type not given)
tnnc1b group (tnnc1b, tnnc1a, tnnc2.2, 117449638 [TNNC2]) is linked to Calcium cation (relation type not given)
cacna1c group (cacna1c, cacna1da, cacna1db, cacna1sb, 117449586 [CACNA1F], 117446411 [CACNA1S]) is linked to Calcium cation (relation type not given)
cacna1c group -> ryr1b group (ryr1b, ryr2b, ryr2a, ryr3, 117458215 [RYR1], 117467443 [RYR3])
ryr1b group is linked to Calcium cation (relation type not given)
cacna1aa/cacna1bb is linked to Calcium cation (relation type not given)
cacna1g/cacna1ia/117453336 [CACNA1I] is linked to Calcium cation (relation type not given)
chrna8 group (chrna8, chrna11, chrna7a, grin1a, grin2aa, grin2bb, grin2ba, grin2ca, grin2db, grin3a, grin3ba, p2rx1, p2rx2, p2rx4a, p2rx3a, p2rx4b, p2rx5, p2rx7, 117454423 [CHRNA7], 117460358 [CHRNA7], 117444881 [GRIN1], 117465048 [GRIN2C], 117455484 [GRIN2D], 117441101 [GRIN3B], 117457047 [P2RX5]) is linked to Calcium cation (relation type not given)
phkg1a group (phkg1a, phkg2, phkb, phka2) --- calm1b group (calm1b, calm3a, calm2a, calml4a, calm1a)
calm1b group -> mylk4b group (mylk4b, mylk5, mylk4a, 117464856 [MYLK]); pde1a group (pde1a, pde1cb, pde1ca, 117447287 [PDE1]); adcy3b group (adcy3b, adcy3a, adcy8, 117439994 [ADCY8])
calm1b group is linked to Calcium cation (relation type not given)
calm1b group --- nos1
ppp3cb group (ppp3cb, ppp3r1b, 117459018 [PPP3C], 117460169 [PPP3R]) --- calm1b group
ppp3cb group -> nfatc1 group (nfatc1, nfatc2a, nfatc3a, nfatc4, 117461586 [NFATC1], 117447397 [NFATC2]); tfeb (dephosphorylation)
camk1da group (camk1da, camk1a, camk1b, camk1ga, camk1gb, camk2d2, camk2b1, camk2b2, camk2g2, camk2d1, 117447733 [CAMK1], 117464452 [CAMK2], si:ch73-60h1.1) --- calm1b group
egf group (egf, tgfa, pdgfab, pdgfc, pdgfd, fgf1a, fgf2, fgf4, fgf22, fgf8b, fgf5, fgf10b, fgf24, fgf18a, fgf20b, fgf16, fgf10a, fgf8a, fgf3, fgf7, fgf9, fgf19, fgf23, vegfab, vegfba, vegfaa, vegfc, vegfd, ngfb, ngfa, hgfb, hgfa, mst1, gdnfa, 117441258 [PDGFB], 117458688 [FGF1], 117439321 [FGF], 117448637 [FGF], 117454808 [FGF], 139434641 [FGF], 117464732 [FGF21], 117448309 [FGF23], 117451913 [VEGFC_D], 117460549 [VEGFC_D], 117453191 [GDNF]) -> egfra group (egfra, erbb2, erbb3a, erbb3b, pdgfra, pdgfrb, fgfr1b, fgfr2, fgfr3, fgfr4, kdrl, flt1, flt4, kdr, ntrk1, ntrk2a, ntrk3a, mst1rb, ret, 117460614 [ERBB4], 117466553 [ERBB4], 117442377 [FGFR1], 117442378 [FGFR1], si:ch211-167j9.5, 117443819 [NTRK2], 117442880 [NTRK3], 117446698 [MST1R])
egfra group -> plcg1/plcg2/117445233 [PLCG1]
plcg1/plcg2/117445233 [PLCG1] is linked to itpr1b group via D-myo-Inositol 1,4,5-trisphosphate
plcg1/plcg2/117445233 [PLCG1] is linked to prkcaa group via Diacylglycerol
bdkrb1 group (bdkrb1, chrm2a, chrm3a, adra1aa, adra1ab, adra1d, hrh1, htr2b, htr2cl1, agtr1b, cckar, cckbrb, ednraa, ednrba, ednrbb, tacr1a, tacr2, tacr3a, tacr3l, oxtrb, oxtra, lhcgr, ptger1c, ptger3, ptgfr, tbxa2r, trhr2, trhra, ltb4r2b, cysltr1, cysltr3, grm1a, grm5b, grm5a, 117456307 [F2R], si:dkey-63b1.1, 117445504 [BDKRB2], 117467731 [BDKRB2], 117467949 [BDKRB2], 117468003 [BDKRB2], 117448591 [CHRM2], 117464989 [CHRM3], 117444279 [ADRA1B], 117444283 [ADRA1B], 117454472 [ADRA1B], 117443527 [HTR2], 117466527 [GRPR], 117457002 [CCKAR], 117462457 [CXCR4], 117466620 [CXCR4], 117463403 [EDNRA], 117454401 [EDNRB], 117449962 [NTSR1], 117442750 [AVPR1A], 117448271 [AVPR1A], 117451439 [PTGER1], 117454313 [PTGER1], 117467533 [PTAFR]) -> gna11b group (gna11b, gna14a, 117452051 [GNAQ], 117445871 [GNA11], 117445386 [GNA15])
gna11b group -> plcb1l group (plcb1l, plcb3, plcb2, 117439770 [PLCB], 117459268 [PLCB])
plcb1l group is linked to itpr1b group via D-myo-Inositol 1,4,5-trisphosphate
plcb1l group is linked to prkcaa group via Diacylglycerol
117444135 [TRBV]/117464054 [TRBV] -> plcg1/plcg2/117445233 [PLCG1]
plce1 is linked to itpr1b group via D-myo-Inositol 1,4,5-trisphosphate
plce1 is linked to prkcaa group via Diacylglycerol
plce1 is linked to 3',5'-Cyclic AMP (relation type not given)
117448605 [PLCZ] is linked to itpr1b group via D-myo-Inositol 1,4,5-trisphosphate
117448605 [PLCZ] is linked to prkcaa group via Diacylglycerol
casq1a group (casq1a, casq1b, casq2, 117458273 [CASQ2]) --- the complex of 117466063 [ASPH] + ryr1b group
ptk2bb/117460188 [PTK2B] is linked to Calcium cation (relation type not given)
117465503 [CD38]/117465889 [CD38]/117465962 [CD38] is linked to ryr1b group via Cyclic ADP-ribose
117465503 [CD38]/117465889 [CD38]/117465962 [CD38] is linked to ATP and NADH (relation type not given)
117465503 [CD38]/117465889 [CD38]/117465962 [CD38] is linked to tpcn2 via Nicotinic acid adenine dinucleotide phosphate
tpcn2 is linked to Calcium cation (relation type not given)
sphk2/117448278 [SPHK] is linked to Sphingosine 1-phosphate (relation type not given)
1-Phosphatidyl-1D-myo-inositol 3,5-bisphosphate is linked to tpcn2 and mcoln1a group (mcoln1a, mcoln2, 117451243 [MCOLN1], 117451756 [MCOLN1]) (relation type not given)
mcoln1a group is linked to Calcium cation (relation type not given)
itpkb/itpka/117457191 [ITPK] is linked to Calcium cation (relation type not given)

Genes
117466063: aspartate beta-hydroxylase [K00476; EC 1.14.11.16]
phkg1a (117457878): phosphorylase kinase, gamma 1a (muscle) [K00871; EC 2.7.11.19]
phkg2 (117464925): phosphorylase b kinase gamma catalytic chain, liver/testis isoform [K00871; EC 2.7.11.19]
mylk4b (117445928): myosin light chain kinase 3 isoform X1 [K00907; EC 2.7.11.18]
mylk5 (117450984): myosin light chain kinase, smooth muscle isoform X1 [K00907; EC 2.7.11.18]
mylk4a (117462694): myosin light chain kinase 3 isoform X1 [K00907; EC 2.7.11.18]
117464856: myosin light chain kinase, smooth muscle-like isoform X1 [K00907; EC 2.7.11.18]
itpkb (117440355): 1D-myo-inositol-triphosphate 3-kinase [K00911; EC 2.7.1.127]
117457191: 1D-myo-inositol-triphosphate 3-kinase [K00911; EC 2.7.1.127]
itpka (117468070): 1D-myo-inositol-triphosphate 3-kinase [K00911; EC 2.7.1.127]
117445233: 1-phosphatidylinositol 4,5-bisphosphate phosphodiesterase gamma-1-like [K01116; EC 3.1.4.11]
plcg1 (117450000): LOW QUALITY PROTEIN: 1-phosphatidylinositol 4,5-bisphosphate phosphodiesterase gamma-1 [K01116; EC 3.1.4.11]
117465503: ADP-ribosyl cyclase/cyclic ADP-ribose hydrolase 1-like [K01242; EC 3.2.2.6, 2.4.99.20]
117465889: ADP-ribosyl cyclase/cyclic ADP-ribose hydrolase 1-like [K01242; EC 3.2.2.6, 2.4.99.20]
117465962: ADP-ribosyl cyclase/cyclic ADP-ribose hydrolase 1-like [K01242; EC 3.2.2.6, 2.4.99.20]
calm1b (117439614): calmodulin-1 [K02183]
calm3a (117457209): calmodulin 3a (phosphorylase kinase, delta) [K02183]
calm2a (117459564): calmodulin 2a (phosphorylase kinase, delta) [K02183]
calml4a (117464667): calmodulin-like protein 4a [K02183]
calm1a (117467589): calmodulin-1a [K02183]
ngfb (117446265): nerve growth factor [K02582]
ngfa (117450088): neurotrophin-7 [K02582]
prkcaa (117441773): protein kinase C, alpha, a [K02677; EC 2.7.11.13]
prkcab (117451160): protein kinase C alpha type isoform X1 [K02677; EC 2.7.11.13]
ntrk1 (117461351): high affinity nerve growth factor receptor isoform X1 [K03176; EC 2.7.10.1]
117456307: proteinase-activated receptor 1-like [K03914]
si:dkey-63b1.1 (117440139): B2 bradykinin receptor [K03916]
117445504: B2 bradykinin receptor-like [K03916]
bdkrb1 (117467446): B1 bradykinin receptor [K03916]
117467731: B2 bradykinin receptor-like [K03916]
117467949: B2 bradykinin receptor-like [K03916]
117468003: B2 bradykinin receptor-like [K03916]
117448591: muscarinic acetylcholine receptor M2-like [K04130]
chrm2a (117468321): muscarinic acetylcholine receptor M2a [K04130]
chrm3a (117459303): muscarinic acetylcholine receptor M3 isoform X1 [K04131]
117464989: muscarinic acetylcholine receptor M3-like [K04131]
chrm5b (117439828): muscarinic acetylcholine receptor M5-like [K04133]
chrm5a (117467316): muscarinic acetylcholine receptor M5a [K04133]
adra1aa (117452934): adrenoceptor alpha 1Aa [K04135]
adra1ab (117455805): alpha-1A adrenergic receptor [K04135]
117444279: LOW QUALITY PROTEIN: alpha-1B adrenergic receptor-like [K04136]
117444283: alpha-1A adrenergic receptor-like [K04136]
117454472: alpha-1A adrenergic receptor-like [K04136]
adra1d (117449921): alpha-1A adrenergic receptor [K04137]
adrb1 (117464475): beta-1 adrenergic receptor [K04141]
adrb2a (117454122): adrenoceptor beta 2, surface a [K04142]
117458426: beta-2 adrenergic receptor-like isoform X1 [K04142]
adrb3a (117452763): adrenoceptor beta 3a [K04143]
drd1a (117453339): D(1) dopamine receptor [K04144]
117454927: D(1B) dopamine receptor-like [K04144]
drd1b (117458194): dopamine receptor D1b [K04144]
hrh1 (117447068): histamine H1 receptor [K04149]
hrh2a (117453576): histamine receptor H2a [K04150]
hrh2b (117458981): histamine receptor H2b [K04150]
117443527: 5-hydroxytryptamine receptor 2A-like [K04157]
htr2b (117445283): 5-hydroxytryptamine receptor 2B [K04157]
htr2cl1 (117463957): 5-hydroxytryptamine (serotonin) receptor 2C, G protein-coupled-like 1 [K04157]
117452509: trace amine-associated receptor 3 [K04160]
htr4 (117453982): 5-hydroxytryptamine receptor 4 [K04160]
117456428: 5-hydroxytryptamine receptor 4-like [K04160]
117465899: 5-hydroxytryptamine receptor 5A-like [K04161]
117465904: LOW QUALITY PROTEIN: 5-hydroxytryptamine receptor 5A-like [K04161]
htr6 (117449846): 5-hydroxytryptamine receptor 6 [K04162]
117440867: 5-hydroxytryptamine receptor 7-like [K04163]
htr7c (117452896): 5-hydroxytryptamine receptor 7 [K04163]
agtr1b (117465692): type-1A angiotensin II receptor [K04166]
117466527: gastrin-releasing peptide receptor-like [K04169]
117462457: C-X-C chemokine receptor type 4-like [K04189]
117466620: C-X-C chemokine receptor type 4-like [K04189]
117457002: cholecystokinin receptor-like [K04194]
cckar (117463442): cholecystokinin receptor type A isoform X1 [K04194]
cckbrb (117467027): cholecystokinin receptor isoform X1 [K04194]
ednraa (117448830): LOW QUALITY PROTEIN: endothelin receptor type Aa [K04197]
117463403: endothelin-1 receptor-like isoform X1 [K04197]
117454401: endothelin receptor type B-like [K04198]
ednrba (117461819): endothelin receptor Ba [K04198]
ednrbb (117466939): endothelin receptor type B [K04198]
117449962: LOW QUALITY PROTEIN: neurotensin receptor type 1-like [K04211]
tacr1a (117452238): tachykinin receptor 1a isoform X1 [K04222]
tacr2 (117464043): substance-K receptor [K04223]
tacr3a (117442772): tachykinin receptor 3a [K04224]
tacr3l (117447438): tachykinin receptor 3-like [K04224]
117442750: arg8-vasotocin receptor-like [K04226]
117448271: arg8-vasotocin receptor-like [K04226]
oxtrb (117446906): isotocin receptor-like [K04229]
oxtra (117446945): oxytocin receptor [K04229]
lhcgr (117459350): lutropin-choriogonadotropic hormone receptor [K04248]
117451439: prostaglandin E2 receptor EP1 subtype-like [K04258]
ptger1c (117451699): prostaglandin E receptor 1c (subtype EP1) [K04258]
117454313: prostaglandin E2 receptor EP1 subtype-like [K04258]
ptger3 (117445800): prostaglandin E2 receptor EP3 subtype isoform X1 [K04260]
ptgfr (117445779): prostaglandin F2-alpha receptor [K04262]
tbxa2r (117445301): thromboxane A2 receptor [K04264]
adora2aa (117452689): LOW QUALITY PROTEIN: adenosine A2a receptor a [K04266]
adora2ab (117456680): adenosine A2a receptor b [K04266]
adora2b (117458790): adenosine receptor A2b [K04267]
117467533: platelet-activating factor receptor-like [K04279]
trhr2 (117448086): thyrotropin releasing hormone receptor 2 isoform X1 [K04282]
trhra (117460635): thyrotropin-releasing hormone receptor [K04282]
ltb4r2b (117463036): leukotriene B4 receptor 2b [K04297]
cysltr1 (117454306): cysteinyl leukotriene receptor 1 [K04322]
cysltr3 (117463982): cysteinyl leukotriene receptor 2-like [K04322]
cacna1aa (117450818): voltage-dependent calcium channel P/Q type alpha-1A [K04344]
prkacba (117445113): protein kinase, cAMP-dependent, catalytic, beta a isoform X1 [K04345; EC 2.7.11.11]
prkacaa (117450679): protein kinase, cAMP-dependent, catalytic, alpha, genome duplicate a isoform X1 [K04345; EC 2.7.11.11]
prkacbb (117462185): protein kinase, cAMP-dependent, catalytic, beta b isoform X1 [K04345; EC 2.7.11.11]
117463698: cAMP-dependent protein kinase catalytic subunit alpha [K04345; EC 2.7.11.11]
ppp3cb (117454333): serine/threonine-protein phosphatase 2B catalytic subunit beta isoform isoform X1 [K04348; EC 3.1.3.16]
117459018: protein phosphatase 3 catalytic subunit alpha-like isoform X1 [K04348; EC 3.1.3.16]
egf (117453993): LOW QUALITY PROTEIN: pro-epidermal growth factor [K04357]
117439321: fibroblast growth factor [K04358]
fgf4 (117441467): fibroblast growth factor [K04358]
fgf22 (117445722): fibroblast growth factor [K04358]
fgf8b (117446454): fibroblast growth factor [K04358]
117448637: fibroblast growth factor [K04358]
fgf5 (117452574): fibroblast growth factor [K04358]
fgf10b (117452836): fibroblast growth factor [K04358]
fgf24 (117453519): fibroblast growth factor [K04358]
fgf18a (117453632): fibroblast growth factor [K04358]
fgf20b (117453805): fibroblast growth factor [K04358]
fgf16 (117454133): fibroblast growth factor [K04358]
117454808: fibroblast growth factor [K04358]
fgf10a (117456558): fibroblast growth factor [K04358]
fgf8a (117460083): fibroblast growth factor [K04358]
fgf3 (117460871): fibroblast growth factor [K04358]
fgf7 (117466061): fibroblast growth factor [K04358]
fgf9 (117466853): fibroblast growth factor [K04358]
139434641: fibroblast growth factor [K04358]
pdgfab (117451375): platelet-derived growth factor alpha polypeptide b [K04359]
117443819: BDNF/NT-3 growth factors receptor-like [K04360; EC 2.7.10.1]
ntrk2a (117452155): neurotrophic tyrosine kinase, receptor, type 2a isoform X1 [K04360; EC 2.7.10.1]
egfra (117462222): epidermal growth factor receptor [K04361; EC 2.7.10.1]
fgfr1b (117442227): fibroblast growth factor receptor 1b [K04362; EC 2.7.10.1]
117442377: fibroblast growth factor receptor 1-A-like isoform X1 [K04362; EC 2.7.10.1]
117442378: fibroblast growth factor receptor 1-A-like [K04362; EC 2.7.10.1]
pdgfra (117445902): platelet-derived growth factor receptor alpha isoform X1 [K04363; EC 2.7.10.1]
nfatc1 (117455203): nuclear factor of activated T-cells, cytoplasmic 1 [K04446]
117461586: nuclear factor of activated T-cells, cytoplasmic 1-like isoform X1 [K04446]
camk2d2 (117445402): calcium/calmodulin-dependent protein kinase type II delta 2 chain isoform X1 [K04515; EC 2.7.11.17]
camk2b1 (117452276): calcium/calmodulin-dependent protein kinase (CaM kinase) II beta 1 isoform X1 [K04515; EC 2.7.11.17]
camk2b2 (117456043): calcium/calmodulin-dependent protein kinase type II subunit beta isoform X1 [K04515; EC 2.7.11.17]
camk2g2 (117459664): calcium/calmodulin-dependent protein kinase type II delta chain isoform X1 [K04515; EC 2.7.11.17]
camk2d1 (117463328): calcium/calmodulin-dependent protein kinase type II delta 1 chain isoform X1 [K04515; EC 2.7.11.17]
117464452: calcium/calmodulin-dependent protein kinase type II subunit gamma isoform X1 [K04515; EC 2.7.11.17]
grm1a (117439759): metabotropic glutamate receptor 1 isoform X1 [K04603]
grm5b (117457805): metabotropic glutamate receptor 5b [K04604]
grm5a (117458960): glutamate receptor, metabotropic 5a [K04604]
gnas (117449259): guanine nucleotide-binding protein G(s) subunit alpha [K04632]
117462139: guanine nucleotide-binding protein G(olf) subunit alpha [K04633]
117452051: guanine nucleotide-binding protein G(q) subunit alpha [K04634]
117445871: guanine nucleotide-binding protein subunit alpha-11 isoform X1 [K04635]
gna11b (117467600): guanine nucleotide-binding protein subunit alpha-11b [K04635]
gna14a (117452271): guanine nucleotide-binding protein subunit alpha-14 [K04636]
117445386: guanine nucleotide-binding protein subunit alpha-15 [K04637]
117448278: sphingosine kinase 1-like [K04718; EC 2.7.1.91]
sphk2 (117460778): sphingosine kinase 2 [K04718; EC 2.7.1.91]
chrna8 (117449854): neuronal acetylcholine receptor subunit alpha-7-like isoform X1 [K04809]
117454423: neuronal acetylcholine receptor subunit alpha-7-like isoform X1 [K04809]
chrna11 (117454728): cholinergic receptor, nicotinic, alpha 11 [K04809]
117460358: neuronal acetylcholine receptor subunit alpha-7-like [K04809]
chrna7a (117466049): neuronal acetylcholine receptor subunit alpha-7a [K04809]
cacna1bb (117456527): voltage-dependent calcium channel N type alpha-1B [K04849]
cacna1c (117468450): voltage-dependent calcium channel L type alpha-1C [K04850]
cacna1da (117446450): voltage-dependent calcium channel L type alpha-1D [K04851]
cacna1db (117449341): voltage-dependent calcium channel L type alpha-1D [K04851]
117449586: voltage-dependent calcium channel L type alpha-1F [K04853]
cacna1g (117464631): voltage-dependent calcium channel T type alpha-1G [K04854]
cacna1ia (117450963): voltage-dependent calcium channel T type alpha-1I [K04856]
117453336: voltage-dependent calcium channel T type alpha-1I [K04856]
117446411: voltage-dependent calcium channel L type alpha-1S [K04857]
cacna1sb (117449305): voltage-dependent calcium channel L type alpha-1S [K04857]
itpr1b (117446472): inositol 1,4,5-trisphosphate receptor type 1 [K04958]
117446722: inositol 1,4,5-trisphosphate receptor type 1 isoform X1 [K04958]
itpr2 (117447615): inositol 1,4,5-trisphosphate receptor type 2 [K04959]
itpr3 (117449155): inositol 1,4,5-trisphosphate receptor type 3 [K04960]
ryr1b (117457471): ryanodine receptor 1b isoform X1 [K04961]
117458215: ryanodine receptor 1-like isoform X1 [K04961]
ryr2b (117459356): ryanodine receptor 2 isoform X2 [K04962]
ryr2a (117464539): ryanodine receptor 2 [K04962]
ryr3 (117439827): ryanodine receptor 3 [K04963]
117467443: ryanodine receptor 3 [K04963]
mcoln1a (117446867): mucolipin 1 [K04992]
117451243: mucolipin 1 [K04992]
117451756: mucolipin 1 [K04992]
mcoln2 (117445420): mucolipin 2 [K04993]
erbb2 (117464942): receptor tyrosine-protein kinase erbB-2 isoform X1 [K05083; EC 2.7.10.1]
erbb3a (117447432): receptor tyrosine-protein kinase erbB-3a isoform X1 [K05084; EC 2.7.10.1]
erbb3b (117448847): receptor tyrosine-protein kinase erbB-3b [K05084; EC 2.7.10.1]
117460614: receptor tyrosine-protein kinase erbB-4-like [K05085; EC 2.7.10.1]
117466553: receptor tyrosine-protein kinase erbB-4-like [K05085; EC 2.7.10.1]
pdgfrb (117453732): platelet-derived growth factor receptor beta [K05089; EC 2.7.10.1]
si:ch211-167j9.5 (117457202): tyrosine kinase receptor Cad96Ca isoform X1 [K05093; EC 2.7.10.1]
fgfr2 (117459568): fibroblast growth factor receptor 2 isoform X1 [K05093; EC 2.7.10.1]
fgfr3 (117467594): fibroblast growth factor receptor 3 isoform X1 [K05094; EC 2.7.10.1]
fgfr4 (117458594): fibroblast growth factor receptor 4 [K05095; EC 2.7.10.1]
kdrl (117453653): vascular endothelial growth factor receptor kdr-like [K05096; EC 2.7.10.1]
flt1 (117465546): vascular endothelial growth factor receptor 1 isoform X1 [K05096; EC 2.7.10.1]
flt4 (117454462): vascular endothelial growth factor receptor 3 isoform X1 [K05097; EC 2.7.10.1]
kdr (117445385): vascular endothelial growth factor receptor 2 isoform X1 [K05098; EC 2.7.10.1]
mst1rb (117446555): LOW QUALITY PROTEIN: macrophage-stimulating protein receptor [K05100; EC 2.7.10.1]
117446698: macrophage-stimulating protein receptor-like isoform X1 [K05100; EC 2.7.10.1]
117442880: NT-3 growth factor receptor-like [K05101; EC 2.7.10.1]
ntrk3a (117448449): NT-3 growth factor receptor [K05101; EC 2.7.10.1]
ret (117459360): proto-oncogene tyrosine-protein kinase receptor Ret isoform X1 [K05126; EC 2.7.10.1]
117444881: glutamate receptor ionotropic, NMDA 1 [K05208]
grin1a (117455986): glutamate receptor ionotropic, NMDA 1a isoform X1 [K05208]
grin2aa (117451370): LOW QUALITY PROTEIN: glutamate receptor ionotropic, NMDA 2A [K05209]
grin2bb (117445913): glutamate receptor, ionotropic, N-methyl D-aspartate 2B, genome duplicate b isoform X1 [K05210]
grin2ba (117451463): glutamate receptor ionotropic, NMDA 2B [K05210]
grin2ca (117450557): glutamate receptor, ionotropic, N-methyl D-aspartate 2Ca [K05211]
117465048: glutamate receptor ionotropic, NMDA 2C-like isoform X1 [K05211]
117455484: LOW QUALITY PROTEIN: glutamate receptor ionotropic, NMDA 2D-like [K05212]
grin2db (117461252): glutamate receptor ionotropic, NMDA 2D [K05212]
grin3a (117456407): glutamate receptor ionotropic, NMDA 3A [K05213]
117441101: LOW QUALITY PROTEIN: glutamate receptor ionotropic, NMDA 3A-like [K05214]
grin3ba (117467366): glutamate receptor ionotropic, NMDA 3B isoform X1 [K05214]
p2rx1 (117458272): P2X purinoceptor 1 isoform X1 [K05215]
p2rx2 (117453066): P2X purinoceptor 2 [K05216]
p2rx4a (117442780): P2X purinoceptor 4a [K05217]
p2rx3a (117454197): P2X purinoceptor 3a [K05217]
p2rx4b (117452642): P2X purinoceptor 4b [K05218]
117457047: LOW QUALITY PROTEIN: P2X purinoceptor 5-like [K05219]
p2rx5 (117458775): P2X purinoceptor 5 [K05219]
p2rx7 (117452986): P2X purinoceptor 7 isoform X1 [K05220]
vegfab (117439689): vascular endothelial growth factor Ab isoform X1 [K05448]
vegfba (117444901): vascular endothelial growth factor A [K05448]
vegfaa (117460971): vascular endothelial growth factor A-A [K05448]
vegfc (117451904): vascular endothelial growth factor C [K05449]
117451913: vascular endothelial growth factor C-like [K05449]
117460549: vascular endothelial growth factor C-like isoform X1 [K05449]
vegfd (117461708): vascular endothelial growth factor D [K05449]
pdgfc (117453372): platelet-derived growth factor C isoform X1 [K05450]
pdgfd (117457479): platelet-derived growth factor D isoform X1 [K05450]
117453191: glial cell derived neurotrophic factor [K05452]
gdnfa (117456073): glial cell derived neurotrophic factor [K05452]
hgfb (117447549): hepatocyte growth factor [K05460]
hgfa (117468338): hepatocyte growth factor a isoform X1 [K05460]
117441249: D(5)-like dopamine receptor [K05840]
117442705: D(1)-like dopamine receptor [K05840]
drd5a (117446689): D(1B) dopamine receptor [K05840]
117451611: LOW QUALITY PROTEIN: sodium/calcium exchanger 1-like [K05849]
117457382: sodium/calcium exchanger 2-like [K05849]
slc8a4a (117458477): solute carrier family 8 member 4a [K05849]
slc8a2a (117458651): sodium/calcium exchanger 2a [K05849]
slc8a1b (117459527): sodium/calcium exchanger 1b [K05849]
slc8a4b (117463967): solute carrier family 8 member 4b isoform X1 [K05849]
slc8a3 (117467963): LOW QUALITY PROTEIN: sodium/calcium exchanger 3 [K05849]
atp2b1a (117439132): plasma membrane calcium-transporting ATPase 1 isoform X1 [K05850; EC 7.2.2.10]
pln (117460312): cardiac phospholamban [K05852]
atp2a1 (117451191): P-type Ca2+ transporter type 2A [K05853; EC 7.2.2.10]
117451897: P-type Ca2+ transporter type 2A [K05853; EC 7.2.2.10]
117455616: P-type Ca2+ transporter type 2A [K05853; EC 7.2.2.10]
atp2a2b (117456661): P-type Ca2+ transporter type 2A [K05853; EC 7.2.2.10]
atp2a3 (117458758): P-type Ca2+ transporter type 2A [K05853; EC 7.2.2.10]
atp2a1l (117464677): P-type Ca2+ transporter type 2A [K05853; EC 7.2.2.10]
plcd3a (117450880): 1-phosphatidylinositol 4,5-bisphosphate phosphodiesterase delta-3-A isoform X1 [K05857; EC 3.1.4.11]
117462478: 1-phosphatidylinositol 4,5-bisphosphate phosphodiesterase delta-1-like [K05857; EC 3.1.4.11]
117464329: 1-phosphatidylinositol 4,5-bisphosphate phosphodiesterase delta-3-A-like [K05857; EC 3.1.4.11]
plcd1a (117465656): 1-phosphatidylinositol 4,5-bisphosphate phosphodiesterase delta-1a isoform X1 [K05857; EC 3.1.4.11]
117466250: 1-phosphatidylinositol 4,5-bisphosphate phosphodiesterase delta-4-like [K05857; EC 3.1.4.11]
117439770: 1-phosphatidylinositol 4,5-bisphosphate phosphodiesterase beta-4-like isoform X1 [K05858; EC 3.1.4.11]
plcb1l (117440025): 1-phosphatidylinositol 4,5-bisphosphate phosphodiesterase beta-1 isoform X1 [K05858; EC 3.1.4.11]
117459268: 1-phosphatidylinositol 4,5-bisphosphate phosphodiesterase beta-1-like [K05858; EC 3.1.4.11]
plcb3 (117463549): 1-phosphatidylinositol 4,5-bisphosphate phosphodiesterase beta-3 isoform X1 [K05858; EC 3.1.4.11]
plcb2 (117467860): 1-phosphatidylinositol 4,5-bisphosphate phosphodiesterase beta-2 [K05858; EC 3.1.4.11]
plcg2 (117450121): LOW QUALITY PROTEIN: 1-phosphatidylinositol 4,5-bisphosphate phosphodiesterase gamma-2 [K05859; EC 3.1.4.11]
plce1 (117464345): 1-phosphatidylinositol 4,5-bisphosphate phosphodiesterase epsilon-1 isoform X1 [K05860; EC 3.1.4.11]
117448605: 1-phosphatidylinositol 4,5-bisphosphate phosphodiesterase zeta-1-like isoform X1 [K05861; EC 3.1.4.11]
vdac1 (117458719): voltage-dependent anion-selective channel protein 1 [K05862]
slc25a4 (117453667): ADP/ATP translocase 1 [K05863]
slc25a5 (117454431): ADP/ATP translocase 2 [K05863]
si:dkey-251i10.1 (117458873): ADP/ATP translocase 2 [K05863]
tnnc1b (117449922): troponin C, slow skeletal and cardiac muscles [K05865]
tnnc1a (117449938): troponin C, slow skeletal and cardiac muscles [K05865]
si:ch73-60h1.1 (117442292): calcium/calmodulin-dependent protein kinase type IV [K05869; EC 2.7.11.17]
ptk2bb (117439984): protein tyrosine kinase 2 beta, b isoform X1 [K05871; EC 2.7.10.2]
117460188: protein-tyrosine kinase 2-beta-like [K05871; EC 2.7.10.2]
ppp3r1b (117450657): serine/threonine-protein phosphatase 2B regulatory subunit [K06268]
117460169: serine/threonine-protein phosphatase 2B regulatory subunit [K06268]
phkb (117462823): phosphorylase kinase alpha/beta subunit [K07190]
phka2 (117465438): phosphorylase kinase alpha/beta subunit [K07190]
adcy2b (117455202): adenylate cyclase 2 [K08042; EC 4.6.1.1]
adcy2a (117460587): adenylate cyclase 2 [K08042; EC 4.6.1.1]
adcy3b (117440036): adenylate cyclase 3 [K08043; EC 4.6.1.1]
adcy3a (117460963): adenylate cyclase 3 [K08043; EC 4.6.1.1]
adcy7 (117441125): adenylate cyclase 7 [K08047; EC 4.6.1.1]
117439994: adenylate cyclase 8 [K08048; EC 4.6.1.1]
adcy8 (117462673): adenylate cyclase 8 [K08048; EC 4.6.1.1]
117450787: adenylate cyclase 9 [K08049; EC 4.6.1.1]
adcy9a (117466152): adenylate cyclase 9 [K08049; EC 4.6.1.1]
tgfa (117447072): transforming growth factor, alpha [K08774]
camk1da (117439083): calcium/calmodulin-dependent protein kinase type 1D isoform X1 [K08794; EC 2.7.11.17]
camk1a (117446066): calcium/calmodulin-dependent protein kinase type 1 [K08794; EC 2.7.11.17]
camk1b (117446641): calcium/calmodulin-dependent protein kinase type 1 isoform X1 [K08794; EC 2.7.11.17]
camk1ga (117447126): calcium/calmodulin-dependent protein kinase IGa [K08794; EC 2.7.11.17]
117447733: calcium/calmodulin-dependent protein kinase I [K08794; EC 2.7.11.17]
camk1gb (117449803): calcium/calmodulin-dependent protein kinase IGb isoform X1 [K08794; EC 2.7.11.17]
ppifa (117459952): peptidyl-prolyl isomerase F (cyclophilin D) [K09565; EC 5.2.1.8]
ppifb (117465079): peptidyl-prolyl isomerase F (cyclophilin D) [K09565; EC 5.2.1.8]
117444135: T cell receptor beta chain MC.7.G5-like [K10785]
117464054: uncharacterized protein [K10785]
117449638: troponin C, skeletal muscle [K12042]
tnnc2.2 (117449639): troponin C, skeletal muscle [K12042]
nos1 (117452369): nitric oxide synthase 1 [K13240; EC 1.14.13.39]
pde1a (117442913): calcium/calmodulin-dependent 3',5'-cyclic nucleotide phosphodiesterase [K13755; EC 3.1.4.17]
117447287: calcium/calmodulin-dependent 3',5'-cyclic nucleotide phosphodiesterase [K13755; EC 3.1.4.17]
pde1cb (117462803): calcium/calmodulin-dependent 3',5'-cyclic nucleotide phosphodiesterase [K13755; EC 3.1.4.17]
pde1ca (117465762): calcium/calmodulin-dependent 3',5'-cyclic nucleotide phosphodiesterase [K13755; EC 3.1.4.17]
tpcn2 (117463869): two pore calcium channel protein 2 [K14077]
vdac2 (117459875): voltage-dependent anion-selective channel protein 2 [K15040]
117464537: LOW QUALITY PROTEIN: voltage-dependent anion-selective channel protein 2-like [K15040]
vdac3 (117452300): voltage-dependent anion-selective channel protein 3 isoform X1 [K15041]
zgc:56235 (117455783): voltage-dependent anion-selective channel protein 2 isoform X1 [K15041]
tfeb (117446352): transcription factor EB isoform X1 [K15590]
117452309: calcium release-activated calcium channel protein 1 [K16056]
orai1b (117456668): calcium release-activated calcium channel protein 1 [K16056]
stim1a (117457887): stromal interaction molecule 1a isoform X1 [K16059]
117447397: nuclear factor of activated T-cells, cytoplasmic 2-like [K17332]
nfatc2a (117449986): nuclear factor of activated T-cells, cytoplasmic 2 isoform X1 [K17332]
nfatc3a (117439978): nuclear factor of activated T-cells, cytoplasmic 3 isoform X1 [K17333]
nfatc4 (117461757): LOW QUALITY PROTEIN: nuclear factor of activated T-cells, cytoplasmic 4 [K17334]
117441258: uncharacterized protein LOC117441258 [K17386]
stim2a (117445556): stromal interaction molecule 2 isoform X1 [K18196]
stim2b (117463908): stromal interaction molecule 2 [K18196]
fgf1a (117454272): fibroblast growth factor 1 [K18496]
117458688: fibroblast growth factor 1 [K18496]
fgf2 (117453594): fibroblast growth factor 2 [K18497]
117447993: protein kinase C beta type isoform X1 [K19662; EC 2.7.11.13]
117451436: protein kinase C beta type-like isoform X1 [K19662; EC 2.7.11.13]
prkcg (117461588): protein kinase C alpha type [K19663; EC 2.7.11.13]
mcu (117459894): calcium uniporter protein, mitochondrial isoform X1 [K20858]
fgf23 (117439343): fibroblast growth factor 23 [K22428]
117448309: fibroblast growth factor 23 [K22428]
117464732: fibroblast growth factor 21 [K22429]
fgf19 (117441814): fibroblast growth factor 19 [K22603]
117456962: sarcolipin [K22642]
mst1 (117446892): hepatocyte growth factor-like protein [K23441]
117458273: calsequestrin 2 [K23445]
casq2 (117466327): calsequestrin 2 [K23445]
casq1a (117461808): calsequestrin 1 [K23468]
casq1b (117463384): calsequestrin 1 [K23468]

The pathway described above: Calcium signaling pathway - Pseudochaenichthys georgianus (South Georgia icefish)
KEGG pathway pgeo04020
Class: Environmental Information Processing > Signal transduction
